A KEGG organism pathway
Organism: Alloactinosynnema sp. L-07 (Prokaryotes > Bacteria > Actinomycetota > Alloactinosynnema)
Genes are placed on KEGG's reference pathway by orthology. The organism may not use every step.

Genes
CRK56917: DNA ligase [K01972; EC 6.5.1.2]
CRK58900: DNA ligase [K01972; EC 6.5.1.2]
CRK56134: DNA polymerase I [K02335; EC 2.7.7.7]
CRK59916: ATP-dependent DNA helicase UvrD/PcrA [K03657; EC 5.6.2.4]
CRK61797: ATP-dependent DNA helicase SCO5184 [K03657; EC 5.6.2.4]
CRK61896: ATP-dependent DNA helicase UvrD/PcrA, actinomycete paralog [K03657; EC 5.6.2.4]
CRK56263: excinuclease ABC subunit A [K03701]
CRK56162: excinuclease ABC subunit B [K03702]
CRK56313: excinuclease ABC subunit C [K03703]
CRK61514: Transcription-repair coupling factor [K03723; EC 5.6.2.4]
CRK61269: DNA repair helicase [K10843; EC 5.6.2.4]

The pathway described above: Nucleotide excision repair - Alloactinosynnema sp. L-07
KEGG pathway alo03420
Class: Genetic Information Processing > Replication and repair
